Organism: Utricularia gibba
Source: MapMan bin assignment (PLAZA 5.0)

Genes assigned to this bin (1):
- unitig_37.g12141

MapMan bin: Phytohormone action > signalling peptides > NCRP (non-cysteine-rich-peptide) category > CEP-peptide activity > CEP-precursor polypeptide
Identifier: 11.10.1.3.1
Parent bin: Phytohormone action > signalling peptides > NCRP (non-cysteine-rich-peptide) category > CEP-peptide activity
